L-serine biosynthesis in Candidatus Nitrospira inopinata

Class: Amino-acid biosynthesis. Proteins placed by automatic annotation (unreviewed entries).

Sub-pathway: L-serine from 3-phospho-D-glycerate
Step 1 of 3: phosphoglycerate dehydrogenase (EC 1.1.1.95); 2-oxoglutarate reductase (EC 1.1.1.399). Genes: serA (NITINOP_2643, A0A0S4KUY6)
  (2R)-3-phosphoglycerate + NAD(+) = 3-phosphooxypyruvate + NADH + H(+) [RHEA:12641]
  (R)-2-hydroxyglutarate + NAD(+) = 2-oxoglutarate + NADH + H(+) [RHEA:49612]
